Fatty acid biosynthesis in Sinorhizobium meliloti 1021

Class: Lipid metabolism. Proteins placed by automatic annotation (unreviewed entries).

Member: 3-oxoacyl-[acyl-carrier-protein] reductase (EC 1.1.1.100). Genes: fabG (SMc00572, Q7APD8)
  a (3R)-hydroxyacyl-[ACP] + NADP(+) = a 3-oxoacyl-[ACP] + NADPH + H(+) [RHEA:17397]
Other members. Genes: acpP (SM_b22009, B2FDC9), accB (SMc01344, Q92QK0)
